Organism: Lactuca sativa
Source: MapMan bin assignment (PLAZA 5.0)

Genes assigned to this bin (2):
- Lsat_1_v5_gn_2_115101
- Lsat_1_v5_gn_9_67980

MapMan bin: Vesicle trafficking > post-Golgi trafficking > vesicle tethering > RAB5-RAB7-dependent pathway > RAB5 nucleotide exchange factor (VPS9)
Identifier: 22.3.4.5.2
Parent bin: Vesicle trafficking > post-Golgi trafficking > vesicle tethering > RAB5-RAB7-dependent pathway
